L-arginine biosynthesis in Lutibacter oricola

Class: Amino-acid biosynthesis. Proteins placed by automatic annotation (unreviewed entries).

Sub-pathway: N(2)-acetyl-L-ornithine from L-glutamate
Step 2 of 4: acetylglutamate kinase (EC 2.7.2.8). Genes: argB (SAMN05444411_10934, A0A1H3EB55)
  N-acetyl-L-glutamate + ATP = N-acetyl-L-glutamyl 5-phosphate + ADP [RHEA:14629]
Step 3 of 4: N-acetyl-gamma-glutamyl-phosphate reductase (EC 1.2.1.38). Genes: argC (SAMN05444411_10940, A0A1H3EDV3)
  N-acetyl-L-glutamate 5-semialdehyde + phosphate + NADP(+) = N-acetyl-L-glutamyl 5-phosphate + NADPH + H(+) [RHEA:21588]

Sub-pathway: carbamoyl phosphate from bicarbonate
Step 1 of 1: carbamoyl-phosphate synthase (glutamine-hydrolyzing) (EC 6.3.5.5). Genes: carA (SAMN05444411_103153, A0A1H2Z775)
  hydrogencarbonate + L-glutamine + 2 ATP + H2O = carbamoyl phosphate + L-glutamate + 2 ADP + phosphate + 2 H(+) [RHEA:18633]
  L-glutamine + H2O = L-glutamate + NH4(+) [RHEA:15889]

Sub-pathway: L-arginine from L-ornithine and carbamoyl phosphate
Step 3 of 3: argininosuccinate lyase (EC 4.3.2.1). Genes: argH (SAMN05444411_10932, A0A1H3EAV2)
  2-(N(omega)-L-arginino)succinate = fumarate + L-arginine [RHEA:24020]

Not placed at a step:
Member: N-succinylornithine carbamoyltransferase (EC 2.1.3.11). Genes: argF' (SAMN05444411_10935, A0A1H3EB10)
  N(2)-succinyl-L-ornithine + carbamoyl phosphate = N(2)-succinyl-L-citrulline + phosphate + H(+) [RHEA:25884]
Other members. Genes: SAMN05444411_10941 (A0A1H3EDZ1)
